Benzoate degradation - Dietzia sp. JS16-p6b
KEGG pathway diz00362
Organism: Dietzia sp. JS16-p6b (Prokaryotes > Bacteria > Actinomycetota > Dietzia)
Genes are placed on KEGG's reference pathway by orthology. The organism may not use every step.
Class: Metabolism > Xenobiotics biodegradation and metabolism

Reactions:
  2-Oxo-2,3-dihydrofuran-5-acetate => 3-Oxoadipate. 2-Oxo-2,3-dihydrofuran-5-acetate + H2O <=> 3-Oxoadipate (R02991, EC 3.1.1.24). Catalysed by 3-oxoadipate enol-lactonase: pcaD (CT688_05530), CT688_15410, CT688_15135.
  Cyclohexane-1-carboxylate => trans-4-Hydroxycyclohexanecarboxylate. Cyclohexane-1-carboxylate + 2 Reduced ferredoxin + Oxygen + 2 H+ <=> trans-4-Hydroxycyclohexanecarboxylate + 2 Oxidized ferredoxin + H2O (R13327, EC 1.14.15.40). Catalysed by 3-phenylpropionate/trans-cinnamate dioxygenase ferredoxin reductase component: CT688_13145; ferredoxin, 2Fe-2S: CT688_13140.
  2-Hydroxy-2,4-pentadienoate => 4-Hydroxy-2-oxopentanoate. 2-Hydroxy-2,4-pentadienoate + H2O <=> 4-Hydroxy-2-oxopentanoate (R02601, EC 4.2.1.80). Catalysed by 2-keto-4-pentenoate hydratase: CT688_03135, CT688_01885.
  4-Hydroxy-2-oxopentanoate => Acetaldehyde + Pyruvate. Acetaldehyde + Pyruvate <=> 4-Hydroxy-2-oxopentanoate (R00750, EC 4.1.3.39). Catalysed by 4-hydroxy 2-oxovalerate aldolase: dmpG (CT688_03155), dmpG (CT688_01915).
  Acetaldehyde <=> Acetyl-CoA. Acetaldehyde + CoA + NAD+ <=> Acetyl-CoA + NADH + H+ (R00228, EC 1.2.1.10). Catalysed by acetaldehyde dehydrogenase: CT688_03150, CT688_01920.
  2-Hydroxymuconate semialdehyde => 2-Hydroxymuconate. 2-Hydroxymuconate semialdehyde + NAD+ + H2O <=> 2-Hydroxymuconate + NADH + H+ (R02762, EC 1.2.1.85). Catalysed by aminomuconate-semialdehyde/2-hydroxymuconate-6-semialdehyde dehydrogenase: CT688_01910.
  2-Hydroxymuconate <=> gamma-Oxalocrotonate (R03966, EC 5.3.2.6). Catalysed by 4-oxalocrotonate tautomerase: CT688_01895, CT688_06885.
  gamma-Oxalocrotonate => 2-Hydroxy-2,4-pentadienoate. gamma-Oxalocrotonate <=> 2-Hydroxy-2,4-pentadienoate + CO2 (R02602, EC 4.1.1.77). Catalysed by 2-oxo-3-hexenedioate decarboxylase: CT688_01890.
  2-Maleylacetate => 3-Oxoadipate. 3-Oxoadipate + NAD+ <=> 2-Maleylacetate + NADH + H+ (R02988, EC 1.3.1.32). Catalysed by maleylacetate reductase: CT688_05625.
  3-Oxoadipyl-CoA => Succinyl-CoA + Acetyl-CoA. Succinyl-CoA + Acetyl-CoA <=> CoA + 3-Oxoadipyl-CoA (R00829, EC 2.3.1.16). Catalysed by acetyl-CoA acyltransferase: CT688_10235, CT688_03270, CT688_03325.
  2-Maleylacetate => 3-Oxoadipate. 3-Oxoadipate + NADP+ <=> 2-Maleylacetate + NADPH + H+ (R02989, EC 1.3.1.32). Catalysed by maleylacetate reductase: CT688_05625.
  2-Carboxy-2,5-dihydro-5-oxofuran-2-acetate <=> 2-Oxo-2,3-dihydrofuran-5-acetate. 2-Carboxy-2,5-dihydro-5-oxofuran-2-acetate <=> 2-Oxo-2,3-dihydrofuran-5-acetate + CO2 (R03470, EC 4.1.1.44). Catalysed by 4-carboxymuconolactone decarboxylase: CT688_15830, CT688_12090.
  3-Hydroxypimeloyl-CoA => 3-Oxopimeloyl-CoA. 3-Hydroxypimeloyl-CoA + NAD+ <=> 3-Oxopimeloyl-CoA + NADH + H+ (R05305, EC 1.1.1.35). Catalysed by 3-hydroxyacyl-CoA dehydrogenase / enoyl-CoA hydratase / 3-hydroxybutyryl-CoA epimerase: CT688_03845, CT688_16800.
  3-Oxopimeloyl-CoA => Glutaryl-CoA. 3-Oxopimeloyl-CoA + CoA <=> Glutaryl-CoA + Acetyl-CoA (R05586, EC 2.3.1.16). Catalysed by acetyl-CoA acyltransferase: CT688_10235, CT688_03270, CT688_03325.
  Crotonoyl-CoA => (S)-3-Hydroxybutanoyl-CoA. (S)-3-Hydroxybutanoyl-CoA <=> Crotonoyl-CoA + H2O (R03026, EC 4.2.1.17). Catalysed by enoyl-CoA hydratase: CT688_03790; 3-hydroxyacyl-CoA dehydrogenase / enoyl-CoA hydratase / 3-hydroxybutyryl-CoA epimerase: CT688_03845, CT688_16800.
  (S)-3-Hydroxybutanoyl-CoA => Acetoacetyl-CoA. (S)-3-Hydroxybutanoyl-CoA + NADP+ <=> Acetoacetyl-CoA + NADPH + H+ (R01976, EC 1.1.1.157). Catalysed by 3-hydroxybutyryl-CoA dehydrogenase: CT688_13865.
  Acetoacetyl-CoA => Acetyl-CoA. 2 Acetyl-CoA <=> CoA + Acetoacetyl-CoA (R00238, EC 2.3.1.16, 2.3.1.9). Catalysed by acetyl-CoA C-acetyltransferase: CT688_03270, CT688_03325, CT688_03355, CT688_03840, CT688_16805, CT688_04790, CT688_05525, CT688_09575, CT688_10555, CT688_14570; acetyl-CoA acyltransferase: CT688_10235, CT688_03270, CT688_03325.

Compounds on the reference map, across all species:
Pyruvate; Acetyl-CoA; Oxaloacetate; Acetaldehyde; Catechol; Succinyl-CoA; Phenol; 4-Hydroxybenzoate; Benzoate; 2,3-Dihydroxybenzoate; 3,4-Dihydroxybenzoate; Acetoacetyl-CoA; Benzoyl-CoA; Glutaryl-CoA; Hydroquinone; 3-Hydroxybenzoate; 2-Hydroxy-2,4-pentadienoate; 2,5-Dihydroxybenzoate; 2-Hydroxymuconate semialdehyde; 3-Oxoadipate; Crotonoyl-CoA; Pimeloyl-CoA; (S)-3-Hydroxybutanoyl-CoA; 3-Carboxy-cis,cis-muconate; 2-Carboxy-2,5-dihydro-5-oxofuran-2-acetate; Benzene; Resorcinol; 2-Maleylacetate; 3-Oxoadipyl-CoA; Glutaconyl-1-CoA; cis,cis-Muconate; 2-Hydroxymuconate; 4-Methoxybenzoate; Benzene-1,2,4-triol; 4-Hydroxybenzoyl-CoA; gamma-Oxalocrotonate; 2-Oxo-2,3-dihydrofuran-5-acetate; 4-Hydroxy-2-oxopentanoate; 2-Pyrone-4,6-dicarboxylate; 3-Hydroxy-cis,cis-muconate; 4-Oxocyclohexanecarboxylate; cis-1,2-Dihydrobenzene-1,2-diol; 4-Carboxy-4-hydroxy-2-oxoadipate; (1E,3E)-4-Hydroxybuta-1,3-diene-1,2,4-tricarboxylate; trans-4-Hydroxycyclohexanecarboxylate; (1E)-4-Oxobut-1-ene-1,2,4-tricarboxylate; 3-Carboxy-2-hydroxymuconate semialdehyde; 4-Carboxy-2-hydroxymuconate semialdehyde; 3-Carboxy-2,5-dihydro-5-oxofuran-2-acetate; 2-Hydroxy-2-hydropyrone-4,6-dicarboxylate; Parapyruvate; 4-Methylene-2-oxoglutarate; (1R,6S)-1,6-Dihydroxycyclohexa-2,4-diene-1-carboxylate; Cyclohexa-1,5-diene-1-carbonyl-CoA; 2-Aminobenzenesulfonate; 3-Sulfocatechol; 3-Hydroxypimeloyl-CoA; 3-Oxopimeloyl-CoA; 6-Carboxyhex-2-enoyl-CoA; 6-Hydroxycyclohex-1-ene-1-carbonyl-CoA; Cyclohexa-2,5-diene-1-carbonyl-CoA; Cyclohexa-1,4-diene-1-carbonyl-CoA; Cyclohex-1-ene-1-carbonyl-CoA; 2-Hydroxycyclohexane-1-carbonyl-CoA; 2-Oxocyclohexane-1-carbonyl-CoA; 6-Oxocyclohex-1-ene-1-carbonyl-CoA; Cyclohexane-1-carboxylate; Cyclohexane-1-carbonyl-CoA; 5-Carboxy-2-pentenoyl-CoA; (S)-5-Oxo-2,5-dihydrofuran-2-acetate; 3,4-Didehydroadipyl-CoA; 3,4-Didehydroadipyl-CoA semialdehyde; 2,3-Epoxy-2,3-dihydrobenzoyl-CoA; 2,6-Dihydroxybenzoate; cis-4-Hydroxycyclohexane-1-carboxylate; 4-Oxocyclohex-2-ene-1-carboxylate; 4-Oxocyclohex-2,5-dienecarboxylate

Related pathways:
  Glycolysis / Gluconeogenesis; Citrate cycle (TCA cycle); Tyrosine metabolism; Phenylalanine metabolism; Chlorocyclohexane and chlorobenzene degradation; Aminobenzoate degradation; Folate biosynthesis
